One subsystem of EMBL GEMs Photobacterium aquae CGMCC 1 12159, a genome-scale metabolic model of Photobacterium aquae CGMCC 1 12159: 9 reactions and 10 genes.
The model file names no subsystems; reactions are grouped by the subsystem or pathway that their identifiers have in BiGG, VMH, KEGG or MetaCyc, so a group may be only a fragment of its pathway.

1. Glycerate kinase, EC 2.7.1.31
   ATP + (R)-Glycerate => D-Glycerate 2-phosphate + ADP + H+  (cytosol)
   Genes: WP_047878616.1

2. Phosphoglycerate dehydrogenase, EC 1.1.1.95
   3-Phospho-D-glycerate + NAD+ => 3-Phosphohydroxypyruvate + H+ + NADH  (cytosol)
   Genes: WP_047878345.1

3. Phosphoserine transaminase, EC 2.6.1.52
   3-Phosphohydroxypyruvate + L-Glutamate => 2-Oxoglutarate + O-Phospho-L-serine  (cytosol)
   Genes: WP_047877199.1

4. Phosphoserine phosphatase (L-serine), EC 3.1.3.3
   H2O + O-Phospho-L-serine => Phosphate + L-Serine  (cytosol)
   Genes: WP_084722310.1

5. Glycine hydroxymethyltransferase, reversible, EC 2.1.2.1
   L-Serine + 5,6,7,8-Tetrahydrofolate <=> Glycine + H2O + 5,10-Methylenetetrahydrofolate  (cytosol)
   Genes: WP_047878826.1

6. Glycine C-acetyltransferase, EC 2.3.1.37
   Acetyl-CoA + Glycine <=> L-2-Amino-3-oxobutanoate + CoA  (cytosol)
   Genes: WP_047878012.1

7. L-serine deaminase, EC 4.3.1.19
   L-Serine => Ammonium + Pyruvate  (cytosol)
   Genes: WP_047879522.1 or WP_047880788.1

8. Phospho-L-serine phosphatase (periplasmic), EC 3.1.3.3
   H2O + O-Phospho-L-serine => Phosphate + L-Serine  (periplasm)
   Genes: WP_047878613.1

9. L-threonine dehydrogenase, EC 1.1.1.103
   NAD+ + L-Threonine => L-2-Amino-3-oxobutanoate + H+ + NADH  (cytosol)
   Genes: WP_047878013.1

Genes: WP_047878826.1, WP_047878012.1, WP_047878616.1, WP_047878345.1, WP_047877199.1, WP_084722310.1, WP_047878613.1, WP_047879522.1, WP_047880788.1, WP_047878013.1

Subsystem: Glycine and Serine Metabolism